Lactococcus lactis subsp. lactis 275
====================================

Carbohydrate-active enzymes of this genome, by CAZy family (locus or protein name [GenBank protein]).
Taxonomy ID: 1360
Lineage: cellular organisms; Bacteria; Bacillati; Bacillota; Bacilli; Lactobacillales; Streptococcaceae; Lactococcus; Lactococcus lactis
Glycoside Hydrolases (GH) in 42 proteins; GlycosylTransferases (GT) in 34 proteins; Carbohydrate Esterases (CE) in 3 proteins; Auxiliary Activitys (AA) in 1 proteins; Carbohydrate-Binding Modules (CBM) in 11 proteins

GH1
  LL275_pC28 [ARD97544.1]
  LL275_1491 [ARD99119.1]
  LL275_0210 [ARD97847.1]
  LL275_1521 [ARD99149.1]
  LL275_0452 [ARD98088.1]
  LL275_0894 [ARD98526.1]
  LL275_1705 [ARD99332.1]
GH2
  LL275_2133 [ARD99758.1]
GH3
  LL275_0544 [ARD98179.1]
GH13
  LL275_pC13 [ARD97529.1]
  LL275_1524 [ARD99152.1]
  LL275_1712 [ARD99339.1]
  LL275_1713 [ARD99340.1]
  LL275_1715 [ARD99342.1]
  LL275_1341 [ARD98970.1]
GH18+CBM5
  LL275_2101 [ARD99727.1]
GH20
  LL275_1525 [ARD99153.1]
GH23
  LL275_0620 [ARD98255.1]
GH25
  LL275_0255 [ARD97892.1]
  LL275_1175 [ARD98805.1]
GH25+CBM50+CBM50
  LL275_1845 [ARD99472.1]
GH31
  LL275_0746 (fragment) [ARD98378.1]
  LL275_0745 (fragment) [ARD98377.1]
GH38
  LL275_1529 [ARD99157.1]
GH43+CBM91
  LL275_1536 [ARD99164.1]
GH65
  LL275_0464 [ARD98100.1]
  LL275_1711 [ARD99338.1]
GH73
  LL275_1455 [ARD99083.1]
  LL275_2075 [ARD99702.1]
GH73+CBM50+CBM50+CBM50
  LL275_0558 [ARD98193.1]
  LL275_0308 [ARD97945.1]
GH77
  LL275_0711 [ARD98345.1]
GH85+CBM32
  LL275_1523 [ARD99151.1]
GH92
  LL275_1532 [ARD99160.1]
GH125
  LL275_1530 [ARD99158.1]
GH170
  LL275_1165 [ARD98795.1]
  LL275_0206 [ARD97843.1]
GHnc
  LL275_pD15 [ARD97593.1]
  LL275_0520 [ARD98156.1]
GT1
  LL275_pB34 (fragment) [ARD97485.1]
  LL275_pB35 (fragment) [ARD97486.1]
GT2
  LL275_pB52 [ARD97503.1]
  LL275_pB54 [ARD97505.1]
  LL275_0246 [ARD97883.1]
  LL275_0097 [ARD97735.1]
  LL275_0237 [ARD97874.1]
  LL275_0947 [ARD98578.1]
  LL275_0250 [ARD97887.1]
  LL275_0696 [ARD98331.1]
  LL275_0248 [ARD97885.1]
  LL275_1083 [ARD98713.1]
  LL275_0249 [ARD97886.1]
  LL275_0994 [ARD98624.1]
  LL275_1359 [ARD98987.1]
GT2+GT4
  LL275_0241 [ARD97878.1]
GT4
  LL275_0236 [ARD97873.1]
  LL275_2286 [ARD99911.1]
  LL275_0243 [ARD97880.1]
  LL275_1004 [ARD98634.1]
  LL275_2285 [ARD99910.1]
  LL275_1489 (fragment) [ARD99117.1]
GT5
  LL275_0714 [ARD98348.1]
GT28
  LL275_1623 [ARD99250.1]
GT32
  LL275_pB33 [ARD97484.1]
GT35
  LL275_0715 [ARD98349.1]
GT51
  LL275_0560 [ARD98195.1]
  LL275_0421 [ARD98057.1]
  LL275_2258 [ARD99883.1]
GT119
  LL275_0684 [ARD98319.1]
  LL275_0957 [ARD98588.1]
  LL275_0968 [ARD98599.1]
GTnc
  LL275_0244 [ARD97881.1]
CE4
  LL275_0698 [ARD98333.1]
  LL275_0319 [ARD97956.1]
CE9
  LL275_1428 [ARD99056.1]
AA10
  LL275_2102 [ARD99728.1]
CBM34+GH13
  LL275_1716 [ARD99343.1]
  LL275_0716 [ARD98350.1]
CBM48+GH13
  LL275_0131 [ARD97769.1]
CBM50
  LL275_pB20 [ARD97471.1]
  LL275_0991 [ARD98621.1]